Hexose metabolism in Escherichia coli APEC O1

Class: Carbohydrate metabolism. Proteins placed by automatic annotation (unreviewed entries).

Member: aldose 1-epimerase (EC 5.1.3.3). Genes: galM (APECO1_1332, A0A0H2YX23)
  alpha-D-glucose = beta-D-glucose [RHEA:10264]
